Mkks
Organism: Mus musculus (translated from human by orthology)
Identifier: Q9JI70
Protein name: Molecular chaperone MKKS

Regulation collected from pathway and interaction resources:
- Stub1 (E3 ubiquitin-protein ligase CHIP) inhibits Mkks [SPIKE; PMID 18094050]
- Foxp3 (Forkhead box protein P3) regulates transcription of Mkks [HTRIdb; PMID 20554955]
- Binding partners, no direction known: Bbs12 [HINT, IntAct; PMID 20080638, 22500027, 26900326, 33961781]; Ptn [HPRD, SPIKE; PMID 16169070, 16713569]